Protein biosynthesis > translation initiation > Pre-Initiation Complex (PIC) module
Chlamydomonas reinhardtii, MapMan bin assignment (PLAZA 5.0)

Identifier: 17.4.1
Parent bin: Protein biosynthesis > translation initiation
Child terms with annotated genes: Protein biosynthesis > translation initiation > Pre-Initiation Complex (PIC) module > eIF1 PIC assembly factor activity (2); Protein biosynthesis > translation initiation > Pre-Initiation Complex (PIC) module > eIF2 Met-tRNA binding factor activity (12); Protein biosynthesis > translation initiation > Pre-Initiation Complex (PIC) module > eIF3 mRNA-to-PIC binding complex (13)

Protein biosynthesis > translation initiation > Pre-Initiation Complex (PIC) module > eIF1 PIC assembly factor activity (2):
- CHLRE_02g103550v5 (uncharacterized protein)
- CHLRE_06g298100v5 (uncharacterized protein)

Protein biosynthesis > translation initiation > Pre-Initiation Complex (PIC) module > eIF2 Met-tRNA binding factor activity (12):
CHLRE_12g490000v5 CHLRE_12g558650v5 CHLRE_03g207825v5 CHLRE_12g502200v5 CHLRE_06g298350v5 CHLRE_16g687518v5 CHLRE_01g015600v5 CHLRE_11g478128v5 CHLRE_06g251600v5 CHLRE_12g531550v5 CHLRE_02g098450v5 CHLRE_16g662902v5

Protein biosynthesis > translation initiation > Pre-Initiation Complex (PIC) module > eIF3 mRNA-to-PIC binding complex (13):
CHLRE_03g190100v5 CHLRE_03g194400v5 CHLRE_04g217550v5 CHLRE_05g242300v5 CHLRE_06g269450v5 CHLRE_06g308850v5 CHLRE_09g417200v5 CHLRE_12g498100v5 CHLRE_12g515650v5 CHLRE_13g564250v5 CHLRE_16g654500v5 CHLRE_16g676314v5 CHLRE_17g697450v5
